Urea degradation in Aquimixticola soesokkakensis

Class: Nitrogen metabolism. Proteins placed by automatic annotation (unreviewed entries).

Sub-pathway: CO(2) and NH(3) from urea (urease route)
Step 1 of 1: urease (EC 3.5.1.5). Genes: ureC1 (AQS8620_00915, A0A1Y5RZX5), ureA (AQS8620_00919, A0A1Y5S0B9), ureB1 (AQS8620_00918, A0A1Y5S0R5)
  urea + 2 H2O + H(+) = hydrogencarbonate + 2 NH4(+) [RHEA:20557]
